Heme O biosynthesis in Candidatus Wolbachia massiliensis

Class: Porphyrin-containing compound metabolism. Proteins placed by automatic annotation (unreviewed entries).

Sub-pathway: heme O from protoheme
Step 1 of 1: heme o synthase (EC 2.5.1.141). Genes: ctaB (ID128_05435, A0A7L7YQ53)
  heme b + (2E,6E)-farnesyl diphosphate + H2O = Fe(II)-heme o + diphosphate [RHEA:28070]
